Pathway: Lysine biosynthesis - Mycolicibacterium aurum
KEGG pathway mauu00300
Organism: Mycolicibacterium aurum (Prokaryotes > Bacteria > Actinomycetota > Mycolicibacterium)
The steps and any description are KEGG's general ones. This genome's genes are matched to them by orthology.
Class: Metabolism > Amino acid metabolism

Lysine biosynthesis, succinyl-DAP pathway, aspartate => lysine (module M00016, complete in this genome)
1. L-Aspartate => 4-Phospho-L-aspartate. ATP + L-Aspartate <=> ADP + 4-Phospho-L-aspartate (R00480, EC 2.7.2.4). Catalysed by aspartate kinase: lysC (NCTC10437_05246).
2. 4-Phospho-L-aspartate => L-Aspartate 4-semialdehyde. L-Aspartate 4-semialdehyde + Orthophosphate + NADP+ <=> 4-Phospho-L-aspartate + NADPH + H+ (R02291, EC 1.2.1.11). Catalysed by aspartate-semialdehyde dehydrogenase: asd (NCTC10437_05245).
3. L-Aspartate 4-semialdehyde => (2S,4S)-4-Hydroxy-2,3,4,5-tetrahydrodipicolinate. L-Aspartate 4-semialdehyde + Pyruvate <=> (2S,4S)-4-Hydroxy-2,3,4,5-tetrahydrodipicolinate + H2O (R10147, EC 4.3.3.7). Catalysed by 4-hydroxy-tetrahydrodipicolinate synthase: dapA_2 (NCTC10437_02226).
4. (2S,4S)-4-Hydroxy-2,3,4,5-tetrahydrodipicolinate => 2,3,4,5-Tetrahydrodipicolinate. 2,3,4,5-Tetrahydrodipicolinate + NAD+ + H2O <=> (2S,4S)-4-Hydroxy-2,3,4,5-tetrahydrodipicolinate + NADH + H+ (R04198, EC 1.17.1.8). Catalysed by 4-hydroxy-tetrahydrodipicolinate reductase: dapB (NCTC10437_02214), NCTC10437_03540. Alternatively: 2,3,4,5-Tetrahydrodipicolinate + NADP+ + H2O <=> (2S,4S)-4-Hydroxy-2,3,4,5-tetrahydrodipicolinate + NADPH + H+ (R04199, EC 1.17.1.8). Catalysed by 4-hydroxy-tetrahydrodipicolinate reductase: dapB, NCTC10437_03540.
5. 2,3,4,5-Tetrahydrodipicolinate => N-Succinyl-2-L-amino-6-oxoheptanedioate. Succinyl-CoA + 2,3,4,5-Tetrahydrodipicolinate + H2O <=> CoA + N-Succinyl-2-L-amino-6-oxoheptanedioate (R04365, EC 2.3.1.117). Catalysed by 2,3,4,5-tetrahydropyridine-2,6-dicarboxylate N-succinyltransferase: dapD (NCTC10437_04249).
6. N-Succinyl-2-L-amino-6-oxoheptanedioate <=> N-Succinyl-LL-2,6-diaminoheptanedioate. N-Succinyl-LL-2,6-diaminoheptanedioate + 2-Oxoglutarate <=> N-Succinyl-2-L-amino-6-oxoheptanedioate + L-Glutamate (R04475, EC 2.6.1.17). Catalysed by acetylornithine/N-succinyldiaminopimelate aminotransferase: argD (NCTC10437_03159); N-succinyldiaminopimelate aminotransferase: dapC (NCTC10437_04821).
7. N-Succinyl-LL-2,6-diaminoheptanedioate => LL-2,6-Diaminoheptanedioate. N-Succinyl-LL-2,6-diaminoheptanedioate + H2O <=> Succinate + LL-2,6-Diaminoheptanedioate (R02734, EC 3.5.1.18). Catalysed by succinyl-diaminopimelate desuccinylase: argE (NCTC10437_00933), dapE_1 (NCTC10437_02784), dapE_4 (NCTC10437_04245).
8. LL-2,6-Diaminoheptanedioate <=> meso-2,6-Diaminoheptanedioate (R02735, EC 5.1.1.7). Catalysed by diaminopimelate epimerase: dapF (NCTC10437_02258).
9. meso-2,6-Diaminoheptanedioate => L-Lysine. meso-2,6-Diaminoheptanedioate <=> L-Lysine + CO2 (R00451, EC 4.1.1.20). Catalysed by diaminopimelate decarboxylase: lysA (NCTC10437_04089).

Further reactions
  meso-2,6-Diaminoheptanedioate => UDP-N-acetylmuramoyl-L-alanyl-gamma-D-glutamyl-meso-2,6-diaminopimelate. ATP + UDP-N-acetylmuramoyl-L-alanyl-D-glutamate + meso-2,6-Diaminoheptanedioate <=> ADP + Orthophosphate + UDP-N-acetylmuramoyl-L-alanyl-gamma-D-glutamyl-meso-2,6-diaminopimelate (R02788, EC 6.3.2.13). Catalysed by UDP-N-acetylmuramoyl-L-alanyl-D-glutamate--2,6-diaminopimelate ligase: murE (NCTC10437_03415).
  UDP-N-acetylmuramoyl-L-alanyl-gamma-D-glutamyl-meso-2,6-diaminopimelate => UDP-N-acetylmuramoyl-L-alanyl-D-glutamyl-6-carboxy-L-lysyl-D-alanyl-D-alanine. ATP + UDP-N-acetylmuramoyl-L-alanyl-gamma-D-glutamyl-meso-2,6-diaminopimelate + D-Alanyl-D-alanine <=> ADP + Orthophosphate + UDP-N-acetylmuramoyl-L-alanyl-D-glutamyl-6-carboxy-L-lysyl-D-alanyl-D-alanine (R04617, EC 6.3.2.10). Catalysed by UDP-N-acetylmuramoyl-tripeptide--D-alanyl-D-alanine ligase: murF (NCTC10437_03414).
  L-Homoserine <=> L-Aspartate 4-semialdehyde. L-Homoserine + NAD+ <=> L-Aspartate 4-semialdehyde + NADH + H+ (R01773, EC 1.1.1.3). Catalysed by homoserine dehydrogenase: hom (NCTC10437_04088).
  L-Homoserine <=> L-Aspartate 4-semialdehyde. L-Homoserine + NADP+ <=> L-Aspartate 4-semialdehyde + NADPH + H+ (R01775, EC 1.1.1.3). Catalysed by homoserine dehydrogenase: hom.

Modules complete in this genome
  Lysine biosynthesis, succinyl-DAP pathway, aspartate => lysine (M00016)
